One subsystem of EMBL GEMs Hydrogenoanaerobacterium saccharovorans CGMCC 1 5070, a genome-scale metabolic model of Hydrogenoanaerobacterium saccharovorans CGMCC 1 5070: 51 reactions and 9 genes.
The model file names no subsystems; reactions are grouped by the subsystem or pathway that their identifiers have in BiGG, VMH, KEGG or MetaCyc, so a group may be only a fragment of its pathway.

1. 3-deoxy -D-manno-octulosonic -acid 8-phosphate synthase, EC 2.5.1.55
   D-Arabinose 5-phosphate + H2O + Phosphoenolpyruvate => 3-Deoxy-D-manno-octulosonate 8-phosphate + Phosphate  (cytosol)

2. 3-deoxy-manno-octulosonate-8-phosphatase, EC 3.1.3.45
   H2O + 3-Deoxy-D-manno-octulosonate 8-phosphate => 3-Deoxy-D-manno-2-octulosonate + Phosphate  (cytosol)

3. Rhamanosyl-N-acetylglucosamyl-undecaprenyl diphosphate O-acetyltransferase (LPS O16 antigen biosynthesis)
   Acetyl-CoA + Rhamanosyl-N-acetylglucosamyl-undecaprenyl diphosphate => O-acetyl-rhamanosyl-N-acetylglucosamyl-undecaprenyl diphosphate + CoA  (cytosol)

4. Glucosyltransferase I (LPS O16 antigen biosynthesis)
   O-acetyl-rhamanosyl-N-acetylglucosamyl-undecaprenyl diphosphate + UDPglucose => Glucosyl-O-acetyl-rhamanosyl-N-acetylglucosamyl-undecaprenyl diphosphate + H+ + UDP  (cytosol)

5. Galactofuranosyltransferase (LPS O16 antigen biosynthesis)
   Glucosyl-O-acetyl-rhamanosyl-N-acetylglucosamyl-undecaprenyl diphosphate + UDP-D-galacto-1,4-furanose => Galactofuranosyl-glucosyl-O-acetyl-rhamanosyl-N-acetylglucosamyl-undecaprenyl diphosphate + H+ + UDP  (cytosol)

6. Glucosyltransferase II (LPS O16 antigen biosynthesis)
   Galactofuranosyl-glucosyl-O-acetyl-rhamanosyl-N-acetylglucosamyl-undecaprenyl diphosphate + UDPglucose => H+ + O16 antigen undecaprenyl diphosphate + UDP  (cytosol)

7. O16 antigen (flippase, cytoplasm to periplasm)
   O16 antigen undecaprenyl diphosphate [cytosol] => O16 antigen undecaprenyl diphosphate [periplasm]

8. O16 antigen polymerase (periplasm)
   2 O16 antigen undecaprenyl diphosphate => H+ + (O16 antigen)x2 undecaprenyl diphosphate + Undecaprenyl diphosphate  (periplasm)

9. O16 antigen polymerase (periplasm)
   (O16 antigen)x2 undecaprenyl diphosphate + O16 antigen undecaprenyl diphosphate => H+ + (O16 antigen)x3 undecaprenyl diphosphate + Undecaprenyl diphosphate  (periplasm)

10. O16 antigen polymerase (periplasm)
   (O16 antigen)x3 undecaprenyl diphosphate + O16 antigen undecaprenyl diphosphate => H+ + (O16 antigen)x4 undecaprenyl diphosphate + Undecaprenyl diphosphate  (periplasm)

11. O16 anitgen (x4) ligase (periplasm)
   Core oligosaccharide lipid A + (O16 antigen)x4 undecaprenyl diphosphate => H+ + (O16 antigen)x4 core oligosaccharide lipid A + Undecaprenyl diphosphate  (periplasm)

12. O16 antigen (x4) core oligosaccharide lipid A transport (periplasm to extracellular)
   (O16 antigen)x4 core oligosaccharide lipid A [periplasm] => (O16 antigen)x4 core oligosaccharide lipid A [extracellular space]

13. Sedoheptulose 7-phosphate isomerase, EC 5.3.1.28
   Sedoheptulose 7-phosphate => D-Glycero-D-manno-heptose 7-phosphate  (cytosol)
   Genes: WP_092754719.1 or WP_092756088.1

14. D-glycero-D-manno-heptose 7-phosphate kinase
   ATP + D-Glycero-D-manno-heptose 7-phosphate => ADP + D-Glycero-D-manno-heptose 1,7-bisphosphate + H+  (cytosol)
   Genes: WP_092756224.1

15. D-glycero-D-manno-heptose 1,7-bisphosphate phosphatase
   D-Glycero-D-manno-heptose 1,7-bisphosphate + H2O => D-Glycero-D-manno-heptose 1-phosphate + Phosphate  (cytosol)

16. D-glycero-D-manno-hepose 1-phosphate adenyltransferase, EC 2.7.7.70
   ATP + D-Glycero-D-manno-heptose 1-phosphate + H+ => ADP-D-glycero-D-manno-heptose + Diphosphate  (cytosol)
   Genes: WP_092756224.1

17. ADP-D-glycero-D-manno-heptose epimerase, EC 5.1.3.20
   ADP-D-glycero-D-manno-heptose => ADP-L-glycero-D-manno-heptose  (cytosol)

18. Heptosyltransferase I (LPS core synthesis), EC 2.4
   ADP-L-glycero-D-manno-heptose + KDO(2)-lipid (A) => ADP + H+ + Heptosyl-kdo2-lipidA  (cytosol)

19. Heptosyltransferase II (LPS core synthesis), EC 2
   ADP-L-glycero-D-manno-heptose + Heptosyl-kdo2-lipidA => ADP + H+ + Heptosyl-heptosyl-kdo2-lipidA  (cytosol)

20. Glucosyltransferase (LPS core synthesis) (glucosyl-(1->4Hep1)-heptosyl-(1->3)-heptosyl-(1->5)-kdo2-lipidA)
   Heptosyl-heptosyl-kdo2-lipidA + UDPglucose => H+ + UDP + Glucosyl-heptosyl-heptosyl-kdo2-lipidA  (cytosol)
   Genes: WP_092753261.1

21. Heptosyltransferase (LPS core synthesis) (heptosyl-(1->3Hep2)-glucosyl-(1->4Hep1)-heptosyl-(1->3)-heptosyl-(1->5)-kdo2-lipidA)
   ADP-L-glycero-D-manno-heptose + Glucosyl-heptosyl-heptosyl-kdo2-lipidA => ADP + H+ + Heptosyl-glucosyl-heptosyl-heptosyl-kdo2-lipidA  (cytosol)

22. Geobacter metallireucens modelified lipid A transport via ABC system (periplasm)
   ATP [cytosol] + H2O [cytosol] + Heptosyl-glucosyl-heptosyl-heptosyl-kdo2-lipidA [cytosol] => ADP [cytosol] + H+ [cytosol] + Phosphate [cytosol] + Heptosyl-glucosyl-heptosyl-heptosyl-kdo2-lipidA [periplasm]
   Genes: WP_092753152.1

23. 4-amino-4-deoxy-L-arabinotransferase (LPS lipid A modification, periplasmic face of membrane))
   Undecaprenyl phosphate-4-amino-4-deoxy-L-arabinose + Heptosyl-glucosyl-heptosyl-heptosyl-kdo2-lipidA => Undecaprenyl phosphate + 4-Amino-4-deoxy-L-arabinose modified core oligosaccharide lipid A (G. metallireducens, variant 1)  (periplasm)

24. G. metallireducens core lipid A transport via ABC system (periplasm to extracellular)
   ATP [cytosol] + H2O [cytosol] + 4-Amino-4-deoxy-L-arabinose modified core oligosaccharide lipid A (G. metallireducens, variant 1) [periplasm] => ADP [cytosol] + H+ [cytosol] + Phosphate [cytosol] + 4-Amino-4-deoxy-L-arabinose modified core oligosaccharide lipid A (G. metallireducens, variant 1) [extracellular space]

25. Undecaprenyl phosphate transport (cytoplasm to periplasm)
   Undecaprenyl phosphate [periplasm] => Undecaprenyl phosphate [cytosol]

26. LPS heptose kinase I (LPS core synthesis)
   ATP + Heptosyl-heptosyl-kdo2-lipidA => ADP + H+ + Phospho-heptosyl-heptosyl-kdo2-lipidA  (cytosol)

27. Heptosyltransferase III (LPS core synthesis)
   ADP-L-glycero-D-manno-heptose + Phospho-heptosyl-heptosyl-kdo2-lipidA => ADP + H+ + Heptosyl-phospho-heptosyl-heptosyl-kdo2-lipidA  (cytosol)

28. LPS heptose kinase II (LPS core synthesis)
   ATP + Heptosyl-phospho-heptosyl-heptosyl-kdo2-lipidA => ADP + H+ + Phospho-heptosyl-phospho-heptosyl-heptosyl-kdo2-lipidA  (cytosol)

29. 3-deoxy-D-manno-octulosonic acid transferase III (LPS core biosynthesis)
   CMP-3-deoxy-D-manno-octulosonate + Phospho-heptosyl-phospho-heptosyl-heptosyl-kdo2-lipidA => CMP + H+ + Kdo-phospho-heptosyl-phospho-heptosyl-heptosyl-kdo2-lipidA  (cytosol)

30. Rhamnosyltransferase I (LPS core biosynthesis)
   DTDP-L-rhamnose + Kdo-phospho-heptosyl-phospho-heptosyl-heptosyl-kdo2-lipidA => DTDP + H+ + Inner core oligosaccharide lipid A (E coli)  (cytosol)

31. Glucosyltransferase I (LPS core synthesis)
   Inner core oligosaccharide lipid A (E coli) + UDPglucose => Glucosyl-inner core oligosaccharide lipid A + H+ + UDP  (cytosol)

32. Galactosyltransferase I (LPS core synthesis)
   Glucosyl-inner core oligosaccharide lipid A + UDPglucose => Galactosyl-glucosyl-inner core oligosaccharide lipid A + H+ + UDP  (cytosol)

33. Glucosyltransferase II (LPS core synthesis)
   Galactosyl-glucosyl-inner core oligosaccharide lipid A + UDPglucose => Glucosyl-galactosyl-glucosyl-inner core oligosaccharide lipid A + H+ + UDP  (cytosol)

34. Glucosyltransferase III (LPS core synthesis)
   Glucosyl-galactosyl-glucosyl-inner core oligosaccharide lipid A + UDPglucose => Glucosyl-glucosyl-galactosyl-glucosyl-inner core oligosaccharide lipid A + H+ + UDP  (cytosol)
   Genes: WP_092756461.1

35. Heptosyltransferase IV (LPS core synthesis), EC 2.4.1.56
   ADP-L-glycero-D-manno-heptose + Glucosyl-glucosyl-galactosyl-glucosyl-inner core oligosaccharide lipid A => ADP + Core oligosaccharide lipid A + H+  (cytosol)

36. Core oligosaccharide lipid A transport via ABC system (periplasm)
   ATP [cytosol] + Core oligosaccharide lipid A [cytosol] + H2O [cytosol] => ADP [cytosol] + H+ [cytosol] + Phosphate [cytosol] + Core oligosaccharide lipid A [periplasm]
   Genes: WP_092751878.1 or WP_092756232.1

37. 4-amino-4-deoxy-L-arabinotransferase (LPS lipid A modification, periplasmic face of membrane))
   Core oligosaccharide lipid A + Undecaprenyl phosphate-4-amino-4-deoxy-L-arabinose => 4-Amino-4-deoxy-L-arabinose modified core oligosaccharide lipid A + Undecaprenyl phosphate  (periplasm)

38. Arabinose modified core oligosaccharide lipid A transport via ABC system (periplasm to extracellular)
   ATP [cytosol] + H2O [cytosol] + 4-Amino-4-deoxy-L-arabinose modified core oligosaccharide lipid A [periplasm] => ADP [cytosol] + H+ [cytosol] + Phosphate [cytosol] + 4-Amino-4-deoxy-L-arabinose modified core oligosaccharide lipid A [extracellular space]

39. UDP-N-acetylglucosamine acyltransferase, EC 2.3.1.129
   (R)-3-Hydroxytetradecanoyl-[acyl-carrier protein] + UDP-N-acetyl-D-glucosamine <=> Acyl carrier protein + UDP-3-O-(3-hydroxytetradecanoyl)-N-acetylglucosamine  (cytosol)

40. UDP-3-O-acetylglucosamine deacetylase, EC 3.5.1.108
   H2O + UDP-3-O-(3-hydroxytetradecanoyl)-N-acetylglucosamine => Acetate + UDP-3-O-(3-hydroxytetradecanoyl)-D-glucosamine  (cytosol)

41. UDP-3-O-(3-hydroxymyristoyl)glucosamine acyltransferase, EC 2.3.1.191
   (R)-3-Hydroxytetradecanoyl-[acyl-carrier protein] + UDP-3-O-(3-hydroxytetradecanoyl)-D-glucosamine => Acyl carrier protein + H+ + UDP-2,3-bis(3-hydroxytetradecanoyl)glucosamine  (cytosol)

42. Lipid A disaccaride synthase, EC 2.4.1.182
   2,3-Bis(3-hydroxytetradecanoyl)-beta-D-glucosaminyl 1-phosphate + UDP-2,3-bis(3-hydroxytetradecanoyl)glucosamine => H+ + Lipid A Disaccharide + UDP  (cytosol)

43. Tetraacyldisaccharide 4'kinase, EC 2.7.1.130
   ATP + Lipid A Disaccharide => ADP + H+ + 2,3,2'3'-Tetrakis(beta-hydroxymyristoyl)-D-glucosaminyl-1,6-beta-D-glucosamine 1,4'-bisphosphate  (cytosol)

44. 3-deoxy-D-manno-octulosonic acid transferase, EC 2.4.99.12
   CMP-3-deoxy-D-manno-octulosonate + 2,3,2'3'-Tetrakis(beta-hydroxymyristoyl)-D-glucosaminyl-1,6-beta-D-glucosamine 1,4'-bisphosphate => CMP + H+ + KDO-lipid IV(A)  (cytosol)

45. 3-deoxy-D-manno-octulosonic acid transferase, EC 2.4.99.13
   CMP-3-deoxy-D-manno-octulosonate + KDO-lipid IV(A) => CMP + H+ + KDO(2)-lipid IV(A)  (cytosol)

46. Endotoxin Synthesis (lauroyl transferase), EC 2.3.1.241
   Dodecanoyl-ACP (n-C12:0ACP) + KDO(2)-lipid IV(A) => Acyl carrier protein + KDO(2)-lipid IV(A) with laurate  (cytosol)

47. Endotoxin Synthesis (myristoyl transferase), EC 2.3.1.243
   KDO(2)-lipid IV(A) with laurate + Myristoyl-ACP (n-C14:0ACP) => Acyl carrier protein + KDO(2)-lipid (A)  (cytosol)

48. UDP-sugar hydrolase, EC 3.6.1.54
   H2O + UDP-2,3-bis(3-hydroxytetradecanoyl)glucosamine => 2 H+ + 2,3-Bis(3-hydroxytetradecanoyl)-beta-D-glucosaminyl 1-phosphate + UMP  (cytosol)

49. UDP-glucuronate C-4'' decarboxylase, EC 1.1.1.305
   NAD+ + UDP-D-glucuronate => CO2 + NADH + UDP-4-keto-pyranose  (cytosol)

50. UDP-4''-ketopentose:UDP-4-amino-4-deoxy-L-arabinose aminotransferase, EC 2.6.1.87
   L-Glutamate + UDP-4-keto-pyranose <=> 2-Oxoglutarate + Uridine 5''-diphospho-{beta}-4-deoxy-4-amino-L-arabinose  (cytosol)
   Genes: WP_092756363.1

51. Transport (cytoplasm to periplasm)
   Undecaprenyl phosphate-4-amino-4-deoxy-L-arabinose [cytosol] => Undecaprenyl phosphate-4-amino-4-deoxy-L-arabinose [periplasm]

Subsystem: Lipopolysaccharide Biosynthesis / Recycling